Organism: Homo sapiens

Predicted complexes listed under this subunit:
- MYH1, [this subunit] [hu.MAP]
- [this subunit], TPM4 [hu.MAP2]
- MYH6, [this subunit] [hu.MAP3]
- PDLIM1, [this subunit], HORMAD2 [hu.MAP3]
- ACTN4, ACTN1, [this subunit], CALD1 [Havugimana2012]
- PDLIM1, ACTN4, ACTN1, [this subunit], HORMAD2 [hu.MAP3]
- LDB3, [this subunit], MYOZ3, MYOZ1, MYOZ2 [CFinder, Compleat]
- LDB3, [this subunit], MYPN, PALLD, TTN, TNN [Compleat, NetworkBlast]
- ACTN1, [this subunit], MYPN, PALLD, TTN, TNN [Compleat, NetworkBlast]
- [this subunit], MYPN, RASSF8, PALLD, TTN, TNN [Compleat, NetworkBlast]

Subunit: ACTN2